Organism: Xenopus tropicalis

Receptors in cell-cell communication lists:
1. abca1: listed by ConnectomeDB2025; inferred from the human pair; PMID 14559902

Ligand: pltp